# Lipid metabolism > glycerolipid metabolism > glycerolipid degradation > phospholipase activities > phospholipase A1 activities > phospholipase A1 (PC-PLA1)

Organism: Glycine max
Source: MapMan bin assignment (MapMan store resource 533)

Genes assigned to this bin (23):
LOC100778514, LOC100778615, LOC100779151, LOC100779676, LOC100781609, LOC100782473, LOC100783553, LOC100784086, LOC100795661, LOC100800549, LOC100801635, LOC100803183, LOC100805331, LOC100806573, LOC100815007, LOC100815423, LOC100816744, LOC100817287, LOC100817820, LOC100819591, LOC100819994, LOC100820494, LOC106798329

Identifier: 5.2.10.2.1.1
Parent bin: Lipid metabolism > glycerolipid metabolism > glycerolipid degradation > phospholipase activities > phospholipase A1 activities
